# Aminoacyl-tRNA biosynthesis - Brevibacterium linens BS258
KEGG pathway bly00970
Organism: Brevibacterium linens BS258 (Prokaryotes > Bacteria > Actinomycetota > Brevibacterium)
Projected from a reference pathway through KEGG orthologs, so not all of it need apply to this organism.
Class: Genetic Information Processing > Translation

## Reactions
* L-Tyrosine => L-Tyrosyl-tRNA(Tyr). ATP + L-Tyrosine + tRNA(Tyr) <=> AMP + Diphosphate + L-Tyrosyl-tRNA(Tyr) (R02918, EC 6.1.1.1). Catalysed by tyrosyl-tRNA synthetase: A2T55_11050.
* L-Alanine => L-Alanyl-tRNA. ATP + L-Alanine + tRNA(Ala) <=> AMP + Diphosphate + L-Alanyl-tRNA (R03038, EC 6.1.1.7). Catalysed by alanyl-tRNA synthetase: A2T55_09985.
* L-Arginine => L-Arginyl-tRNA(Arg). ATP + L-Arginine + tRNA(Arg) <=> AMP + Diphosphate + L-Arginyl-tRNA(Arg) (R03646, EC 6.1.1.19). Catalysed by arginyl-tRNA synthetase: A2T55_00890.
* L-Asparaginyl-tRNA(Asn) => L-Aspartyl-tRNA(Asn). L-Asparaginyl-tRNA(Asn) + L-Glutamate + Orthophosphate + ADP <=> L-Aspartyl-tRNA(Asn) + L-Glutamine + ATP + H2O (R04212, EC 6.3.5.6). Catalysed by aspartyl-tRNA(Asn)/glutamyl-tRNA(Gln) amidotransferase subunit A: A2T55_02160, A2T55_06270, A2T55_12375; aspartyl-tRNA(Asn)/glutamyl-tRNA(Gln) amidotransferase subunit B: A2T55_12370; aspartyl-tRNA(Asn)/glutamyl-tRNA(Gln) amidotransferase subunit C: A2T55_12380.
* L-Cysteine => L-Cysteinyl-tRNA(Cys). ATP + L-Cysteine + tRNA(Cys) <=> AMP + Diphosphate + L-Cysteinyl-tRNA(Cys) (R03650, EC 6.1.1.16). Catalysed by cysteinyl-tRNA synthetase: A2T55_14915.
* Glutaminyl-tRNA => L-Glutamyl-tRNA(Gln). Glutaminyl-tRNA + L-Glutamate + Orthophosphate + ADP <=> L-Glutamyl-tRNA(Gln) + L-Glutamine + ATP + H2O (R03905, EC 6.3.5.7). Catalysed by aspartyl-tRNA(Asn)/glutamyl-tRNA(Gln) amidotransferase subunit A: A2T55_02160, A2T55_06270, A2T55_12375; aspartyl-tRNA(Asn)/glutamyl-tRNA(Gln) amidotransferase subunit B: A2T55_12370; aspartyl-tRNA(Asn)/glutamyl-tRNA(Gln) amidotransferase subunit C: A2T55_12380.
* Glycine => Glycyl-tRNA(Gly). ATP + Glycine + tRNA(Gly) <=> AMP + Diphosphate + Glycyl-tRNA(Gly) (R03654, EC 6.1.1.14). Catalysed by glycyl-tRNA synthetase: A2T55_10335.
* L-Histidine => L-Histidyl-tRNA(His). ATP + L-Histidine + tRNA(His) <=> AMP + Diphosphate + L-Histidyl-tRNA(His) (R03655, EC 6.1.1.21). Catalysed by histidyl-tRNA synthetase: A2T55_10010.
* L-Isoleucine => L-Isoleucyl-tRNA(Ile). ATP + L-Isoleucine + tRNA(Ile) <=> AMP + Diphosphate + L-Isoleucyl-tRNA(Ile) (R03656, EC 6.1.1.5). Catalysed by isoleucyl-tRNA synthetase: ileS (A2T55_08415).
* L-Leucine => L-Leucyl-tRNA. ATP + L-Leucine + tRNA(Leu) <=> AMP + Diphosphate + L-Leucyl-tRNA (R03657, EC 6.1.1.4). Catalysed by leucyl-tRNA synthetase: A2T55_10240.
* L-Lysine => L-Lysyl-tRNA. ATP + L-Lysine + tRNA(Lys) <=> AMP + Diphosphate + L-Lysyl-tRNA (R03658, EC 6.1.1.6). Catalysed by lysyl-tRNA synthetase, class II: A2T55_05295.
* L-Methionine => L-Methionyl-tRNA. ATP + L-Methionine + tRNA(Met) <=> AMP + Diphosphate + L-Methionyl-tRNA (R03659, EC 6.1.1.10). Catalysed by methionyl-tRNA synthetase: A2T55_13565.
* L-Methionyl-tRNA + 10-Formyltetrahydrofolate <=> Tetrahydrofolate + N-Formylmethionyl-tRNA (R03940, EC 2.1.2.9). Catalysed by methionyl-tRNA formyltransferase: A2T55_09870.
* L-Phenylalanine => L-Phenylalanyl-tRNA(Phe). ATP + L-Phenylalanine + tRNA(Phe) <=> AMP + Diphosphate + L-Phenylalanyl-tRNA(Phe) (R03660, EC 6.1.1.20). Catalysed by phenylalanyl-tRNA synthetase alpha chain: A2T55_11345; phenylalanyl-tRNA synthetase beta chain: A2T55_11340.
* L-Proline => L-Prolyl-tRNA(Pro). ATP + L-Proline + tRNA(Pro) <=> AMP + Diphosphate + L-Prolyl-tRNA(Pro) (R03661, EC 6.1.1.15). Catalysed by prolyl-tRNA synthetase: A2T55_11740.
* L-Serine => L-Seryl-tRNA(Ser). ATP + L-Serine + tRNA(Ser) <=> AMP + Diphosphate + L-Seryl-tRNA(Ser) (R03662, EC 6.1.1.11). Catalysed by seryl-tRNA synthetase: A2T55_15805.
* L-Threonine => L-Threonyl-tRNA(Thr). ATP + L-Threonine + tRNA(Thr) <=> AMP + Diphosphate + L-Threonyl-tRNA(Thr) (R03663, EC 6.1.1.3). Catalysed by threonyl-tRNA synthetase: thrS (A2T55_10085).
* L-Tryptophan => L-Tryptophanyl-tRNA(Trp). ATP + L-Tryptophan + tRNA(Trp) <=> AMP + Diphosphate + L-Tryptophanyl-tRNA(Trp) (R03664, EC 6.1.1.2). Catalysed by tryptophanyl-tRNA synthetase: A2T55_02275, A2T55_06140.
* L-Valine => L-Valyl-tRNA(Val). ATP + L-Valine + tRNA(Val) <=> AMP + Diphosphate + L-Valyl-tRNA(Val) (R03665, EC 6.1.1.9). Catalysed by valyl-tRNA synthetase: valS (A2T55_08400).
* L-Aspartate => L-Aspartyl-tRNA(Asp). tRNA(Asp) + L-Aspartate + ATP <=> L-Aspartyl-tRNA(Asp) + Diphosphate + AMP (R05577, EC 6.1.1.12). Catalysed by aspartyl-tRNA synthetase: A2T55_10005.
* L-Glutamate => L-Glutamyl-tRNA(Glu). tRNA(Glu) + L-Glutamate + ATP <=> L-Glutamyl-tRNA(Glu) + Diphosphate + AMP (R05578, EC 6.1.1.17). Catalysed by glutamyl-tRNA synthetase: A2T55_08745, A2T55_12125.
* L-Serine => L-Seryl-tRNA(Sec). ATP + L-Serine + tRNA(Sec) <=> AMP + Diphosphate + L-Seryl-tRNA(Sec) (R08218, EC 6.1.1.11). Catalysed by seryl-tRNA synthetase: A2T55_15805.
* L-Seryl-tRNA(Sec) => L-Selenocysteinyl-tRNA(Sec). L-Seryl-tRNA(Sec) + Selenophosphoric acid <=> L-Selenocysteinyl-tRNA(Sec) + Orthophosphate (R08219, EC 2.9.1.1). Catalysed by L-seryl-tRNA(Ser) seleniumtransferase: A2T55_00395.

## Other genes on the map
* A2T55_00735: tRNA-Ala [K14218]
* A2T55_08550: tRNA-Ala [K14218]
* A2T55_08620: tRNA-Ala [K14218]
* A2T55_08115: tRNA-Arg [K14219]
* A2T55_08265: tRNA-Arg [K14219]
* A2T55_14610: tRNA-Arg [K14219]
* A2T55_15675: tRNA-Arg [K14219]
* A2T55_08760: tRNA-Asn [K14220]
* A2T55_11925: tRNA-Asn [K14220]
* A2T55_04055: tRNA-Asp [K14221]
* A2T55_10105: tRNA-Cys [K14222]
* A2T55_06320: tRNA-Gln [K14223]
* A2T55_12115: tRNA-Gln [K14223]
* A2T55_04060: tRNA-Glu [K14224]
* A2T55_12110: tRNA-Glu [K14224]
* A2T55_05490: tRNA-Gly [K14225]
* A2T55_08355: tRNA-Gly [K14225]
* A2T55_10110: tRNA-Gly [K14225]
* A2T55_12530: tRNA-His [K14226]
* A2T55_00730: tRNA-Ile [K14227]
* A2T55_00970: tRNA-Leu [K14228]
* A2T55_06445: tRNA-Leu [K14228]
* A2T55_09410: tRNA-Leu [K14228]
* A2T55_09755: tRNA-Leu [K14228]
* A2T55_12600: tRNA-Leu [K14228]
* A2T55_12560: tRNA-Lys [K14229]
* A2T55_15250: tRNA-Lys [K14229]
* A2T55_05725: tRNA-Met [K14230]
* A2T55_08040: tRNA-Met [K14230]
* A2T55_08780: tRNA-Met [K14230]
* A2T55_04050: tRNA-Phe [K14231]
* A2T55_08350: tRNA-Pro [K14232]
* A2T55_08885: tRNA-Pro [K14232]
* A2T55_10760: tRNA-Pro [K14232]
* A2T55_04415: tRNA-Ser [K14233]
* A2T55_04740: tRNA-Ser [K14233]
* A2T55_15715: tRNA-Ser [K14233]
* A2T55_15765: tRNA-Ser [K14233]
* A2T55_05075: tRNA-Thr [K14234]
* A2T55_05720: tRNA-Thr [K14234]
* A2T55_14855: tRNA-Thr [K14234]
* A2T55_05770: tRNA-Trp [K14235]
* A2T55_05695: tRNA-Tyr [K14236]
* A2T55_08875: tRNA-Val [K14237]
* A2T55_10095: tRNA-Val [K14237]
* A2T55_10100: tRNA-Val [K14237]
* A2T55_00400: tRNA-Sec [K14238]
